Organism: Shinella kummerowiae. Proteins placed by automatic annotation (unreviewed entries).

Sub-pathway: FAD from FMN
Step 1 of 1: FAD synthase (EC 2.7.7.2); riboflavin kinase (EC 2.7.1.26). Genes: GR138_23565 (A0A6N8SI62)
  FMN + ATP + H(+) = FAD + diphosphate [RHEA:17237]
  riboflavin + ATP = FMN + ADP + H(+) [RHEA:14357]

Pathway: FAD biosynthesis (cofactor biosynthesis) in Shinella kummerowiae.
